L-homocysteine biosynthesis in Penicillium nordicum

Class: Amino-acid biosynthesis. Proteins placed by automatic annotation (unreviewed entries).

Sub-pathway: L-homocysteine from S-adenosyl-L-homocysteine
Step 1 of 1: adenosylhomocysteinase (EC 3.13.2.1). Genes: ACN38_g6102 (A0A0M8P0F7)
  S-adenosyl-L-homocysteine + H2O = L-homocysteine + adenosine [RHEA:21708]
